Organism: Natronospirillum operosum. Proteins placed by automatic annotation (unreviewed entries).

Member: thymidylate synthase (EC 2.1.1.45). Genes: thyA (E4656_09295, A0A4Z0W624)
  dUMP + (6R)-5,10-methylene-5,6,7,8-tetrahydrofolate = 7,8-dihydrofolate + dTMP [RHEA:12104]

Pathway: dTTP biosynthesis (pyrimidine metabolism) in Natronospirillum operosum.
